Protein biosynthesis > mRNA quality control > NGD No-Go Decay > Ribosome-associated Quality Control (RQC) complex
Arabidopsis thaliana, MapMan bin assignment (PLAZA 5.0)

Identifier: 17.3.3.2
Parent bin: Protein biosynthesis > mRNA quality control > NGD No-Go Decay
Child terms with annotated genes: Protein biosynthesis > mRNA quality control > NGD No-Go Decay > Ribosome-associated Quality Control (RQC) complex > E3 ubiquitin ligase component LTN1 (1); Protein biosynthesis > mRNA quality control > NGD No-Go Decay > Ribosome-associated Quality Control (RQC) complex > component RQC1 (1); Protein biosynthesis > mRNA quality control > NGD No-Go Decay > Ribosome-associated Quality Control (RQC) complex > component RQC2 (1)

Protein biosynthesis > mRNA quality control > NGD No-Go Decay > Ribosome-associated Quality Control (RQC) complex > E3 ubiquitin ligase component LTN1 (1):
AT5G58410

Protein biosynthesis > mRNA quality control > NGD No-Go Decay > Ribosome-associated Quality Control (RQC) complex > component RQC1 (1):
- AT2G46900 (transcription factor-like protein)

Protein biosynthesis > mRNA quality control > NGD No-Go Decay > Ribosome-associated Quality Control (RQC) complex > component RQC2 (1):
emb1441
